AGORA2 Pseudomonas aeruginosa 2 1 26: Methionine and cysteine metabolism
Organism: Pseudomonas aeruginosa 2 1 26
24 reactions and 33 genes.
Reactions are grouped by the subsystem they have in other AGORA2 strains.

- 5 Methyltetrahydropteroyltri L glutamate + S-Adenosyl-L-homocysteine + H+ <-> S-Adenosyl-L-methionine + Tetrahydropteroyltri L glutamate in the cytoplasm. Methyltransferase (EC 2.1.1.-), encoded by HMPREF1030_RS29530.
- S-Adenosyl-L-homocysteine + H2O <-> Adenosine + L-homocysteine in the cytoplasm. Adenosylhomocysteinase (EC 3.3.1.1), encoded by HMPREF1030_RS25340.
- O-Acetyl-L-homoserine + Reduced thioredoxin + thiosulfate(2-) <-> Acetate + H+ + L-homocysteine + Sulfite + Oxidized thioredoxin in the cytoplasm. O-Acetyl-L-homoserine acetate-lyase (EC 2.5.1.49), encoded by HMPREF1030_RS12920 or HMPREF1030_RS18325 or HMPREF1030_RS21860.
- O-Acetyl-L-serine + Reduced thioredoxin + thiosulfate(2-) <-> Acetate + L-cysteine + H+ + Sulfite + Oxidized thioredoxin in the cytoplasm. cysteine synthase (Thiosulfate) (EC 2.5.1.47), encoded by HMPREF1030_RS15055.
- L-cysteine + H2O -> Hydrogen sulfide + Ammonium + Pyruvate in the cytoplasm. Cysteine Desulfhydrase (EC 4.4.1.1), encoded by HMPREF1030_RS25180.
- O-Acetyl-L-homoserine + Hydrogen sulfide -> Acetate + H+ + L-homocysteine in the cytoplasm. O-acetylhomoserine (thiol)-lyase (EC 2.5.1.49), encoded by HMPREF1030_RS12920 or HMPREF1030_RS21860 or HMPREF1030_RS18325.
- L-homocysteine + L-serine -> L-cystathionine + H2O in the cytoplasm. Cystathionine Beta-Synthase (EC 4.2.1.22), encoded by HMPREF1030_RS25175.
- L-cystathionine + H2O -> 2-Oxobutanoate + L-cysteine + Ammonium in the cytoplasm. Cystathionine G-Lyase (EC 4.4.1.1), encoded by HMPREF1030_RS25180.
- 2-Oxoglutarate + L-cysteine <-> L-glutamate + 3-mercaptopyruvate in the cytoplasm. Cysteine Transaminase (EC 2.6.1.1, 2.6.1.3), encoded by HMPREF1030_RS07660 or HMPREF1030_RS24480 or HMPREF1030_RS27490 or HMPREF1030_RS33120 or HMPREF1030_RS0107115 or HMPREF1030_RS18065.
- 2-keto-4-methylthiobutyrate + L-glutamate -> 2-Oxoglutarate + L-methionine in the cytoplasm. 2-keto-4-methylthiobutyrate transamination (EC 2.6.1.5, 2.6.1.57), encoded by HMPREF1030_RS09480.
- ATP + H2O + L-methionine -> S-Adenosyl-L-methionine + phosphate + Diphosphate in the cytoplasm. Methionine Adenosyltransferase (EC 2.5.1.6), encoded by HMPREF1030_RS25895.
- L-Methionine Sulfoxide + Reduced thioredoxin <-> H2O + L-methionine + Oxidized thioredoxin in the cytoplasm. L-methionine-S-oxide reductase, reversible (EC 1.8.4.13, 1.8.4.14), encoded by HMPREF1030_RS18290 or HMPREF1030_RS14355.
- 5-Methyltetrahydrofolate + L-homocysteine <-> H+ + L-methionine + 5,6,7,8-Tetrahydrofolate in the cytoplasm. 5-MethyltetrahydrofolateL-homocysteine S-methyltransferase (EC 2.1.1.13), encoded by HMPREF1030_RS20385.
- L-cysteine + O-Succinyl-L-homoserine -> L-cystathionine + H+ + Succinate in the cytoplasm. O-succinylhomoserine lyase (L-cysteine) (EC 2.5.1.48), encoded by HMPREF1030_RS18325 or HMPREF1030_RS12920.
- 5 Methyltetrahydropteroyltri L glutamate + L-homocysteine -> L-methionine + Tetrahydropteroyltri L glutamate in the cytoplasm. 5 methyltetrahydropteroyltriglutamate homocysteine S methyltransferase (EC 2.1.1.14), encoded by HMPREF1030_RS29530.
- O-Acetyl-L-serine + Hydrogen sulfide -> Acetate + L-cysteine + H+ in the cytoplasm. cysteine synthase (EC 2.5.1.47), encoded by HMPREF1030_RS15055 or HMPREF1030_RS27815.
- Hydrogen sulfide + O-Succinyl-L-homoserine -> H+ + L-homocysteine + Succinate in the cytoplasm. O-succinylhomoserine lyase (H2S), irreversible (EC 4.2.99.9), encoded by HMPREF1030_RS12920 or HMPREF1030_RS18325.
- 1,2-Dihydroxy-5-(Methylthio)Pent-1-En-3-One + O2 -> 2-keto-4-methylthiobutyrate + Formate + H+ in the cytoplasm. Acireductone Dixoygenase 1 (Homo Sapiens), encoded by HMPREF1030_RS21235.
- Acetyl-CoA + L-homoserine <-> O-Acetyl-L-homoserine + CoA in the cytoplasm. homoserine O-trans-acetylase (EC 2.3.1.31), encoded by HMPREF1030_RS25130.
- L-methionine-R-sulfoxide + Reduced thioredoxin -> H2O + L-methionine + Oxidized thioredoxin in the cytoplasm. L-methionine-R-sulfoxide reductase (EC 1.8.4.14), encoded by HMPREF1030_RS14355.
- glutaredoxin (reduced) + Phosphoadenosine phosphosulfate -> glutaredoxin (oxidized) + 2 H+ + adenosine 3,5-bismonophosphate(4-) + Sulfite in the cytoplasm. phosphoadenylyl-sulfate reductase (glutaredoxin) (EC 1.8.4.8), encoded by HMPREF1030_RS18840.
- Phosphoadenosine phosphosulfate + Reduced thioredoxin -> 2 H+ + adenosine 3,5-bismonophosphate(4-) + Sulfite + Oxidized thioredoxin in the cytoplasm. RE3009C, encoded by HMPREF1030_RS20880 or HMPREF1030_RS27435 or HMPREF1030_RS19420 or HMPREF1030_RS16515.
- Acetyl-CoA + L-serine -> O-Acetyl-L-serine + CoA in the cytoplasm. Serine acetyltransferase (EC 2.3.1.30), encoded by HMPREF1030_RS09395.
- L-serine -> Ammonium + Pyruvate in the cytoplasm. L-Serine Ammonia-Lyase Ec:4.3.1.17, encoded by ((HMPREF1030_RS32860 or HMPREF1030_RS34830) and (HMPREF1030_RS34830 or HMPREF1030_RS32860)) or HMPREF1030_RS27390 or HMPREF1030_RS23010 or HMPREF1030_RS24815.